1031753.3 (emmamglass/ProbioticsAndWomensHealth): Reactions with no subsystem
Organism: Campylobacter lanienae NCTC 13004
76 reactions and 80 genes.
Gene identifiers with a prefix, such as clx:CLAN_1446, appear to be sequence matches in KEGG and can belong to other species.

1. CTP:tRNA cytidylyltransferase (rxn16221_c), EC 2.7.7.72
   CTP + tRNA with a 3' cytidine <-> tRNA with a 3' CC + PPi + H+  (cytosol)
   Genes: clx:CLAN_1446

2. ATP:tRNA adenylyltransferase (rxn16223_c), EC 2.7.7.72
   tRNA with a 3' CC + ATP <-> PPi + tRNA with a 3' CCA end + H+  (cytosol)
   Genes: clx:CLAN_1446

3. 3'(2'),5'-BISPHOSPHATE-NUCLEOTIDASE-RXN (rxn32810_c), EC 3.1.3.7
   Adenosine 3-5-bisphosphate + H2O -> AMP + Phosphate  (cytosol)
   Genes: kst:KSMBR1_2007 or dal:Dalk_2742 or falb:HYN59_10845 or clx:CLAN_0044

4. Malate Oxidase (rxn20161_c), EC 1.1.3.3
   O2 + L-Malate -> H2O2 + Oxaloacetate  (cytosol)
   Genes: clx:CLAN_0419

5. Pled (rxn26310_c), EC 2.7.7.65
   2 GTP <-> 2 PPi + 2 H+ + cdiGMP  (cytosol)
   Genes: dav:DESACE_07545 or mzi:HWN40_09105 or gao:A2G06_00385 or dti:Desti_0042 or cale:FDN13_13375 or tam:Theam_0166 or ask:EI285_02345 or sgoe:A8O29_007560 or mpur:MARPU_11275 or nap:C3L23_05350 or paco:AACT_2886 or dti:Desti_0289 or dwd:DSCW_56680 or apai:APAC_0499 or lsd:EMK97_18055 or cni:Calni_1280 or mpz:Marpi_0688 or kst:KSMBR1_1896

6. Phosphodiesterase (Misleading) (rxn26073_c), EC 3.1.4.52
   cdiGMP + H2O <-> 5'-Phosphoguanylyl(3'->5')guanosine + H+  (cytosol)
   Genes: zdf:AN401_00140 or kna:B0W47_00985 or sks:FCN78_13890 or amal:I607_15875 or mad:HP15_p187g91

7. Histidinol dehydrogenase (rxn28381_c), EC 1.1.1.23
   H2O + 2 NAD + L-Histidinol <-> 2 NADH + 3 H+ + L-Histidine  (cytosol)
   Genes: clx:CLAN_0969

8. Protein biosynthesis (protein_rxn)
   0.5 L-Alanine + 0.25 L-Arginine + 0.5 L-Asparagine + 0.5 L-Aspartate + 0.05 L-Cysteine + 0.25 L-Glutamine + 0.5 L-Glutamate + 0.5 Glycine + 0.05 L-Histidine + 0.5 L-Isoleucine + 0.5 L-Leucine + 0.5 L-Lysine + 0.25 L-Methionine + 0.5 L-Phenylalanine + 0.25 L-Proline + 0.5 L-Serine + 0.5 L-Threonine + 0.05 L-Tryptophan + 0.25 L-Tyrosine + 0.5 L-Valine + H2O + 20 ATP -> Protein biosynthesis + 20 ADP + 20 Phosphate  (cytosol)

9. Biomass Reaction (biomass_GmNeg)
   0.4 Protein biosynthesis + 0.15 RNA transcription + 0.05 DNA replication + 0.05 Lipid + 0.2 Cofactor Pool + 20 H2O + 20 ATP -> Biomass + 20 ADP + 20 Phosphate  (cytosol)

10. ATP:adenylylsulfate 3'-phosphotransferase (rxn03372_c), EC 2.7.1.25
   Adenylylselenate + ATP <-> 3'-Phosphoadenylylselenate + ADP + H+  (cytosol)
   Genes: pmob:HG718_01310 or taz:TREAZ_1731 or rpe:RPE_1761 or fpla:A4U99_03100 or aoy:EOV40_005375 or brk:CWS35_01960

11. 3-Methyl-2-Oxobutanoate:Lipoamide Oxidoreductase(Decarboxylating And Acceptor-2-Methylpropanoylating) (rxn30541_c), EC 1.2.4.4
   Lipoamide + H+ + 3-Methyl-2-oxobutanoate -> S-(2-Methylpropionyl)-dihydrolipoamide + CO2  (cytosol)
   Genes: stq:Spith_2022 or vbs:EGM51_15505

12. 2-oxoisovalerate dehydrogenase, putative / 3-methyl-2-oxobutanoate dehydrogenase, putative / branched-chain alpha-keto acid dehydrogenase E1 alpha subunit, putative (rxn31250_c), EC 1.2.4.4
   2-Oxo-3-methylvalerate + H+ + Lipoamide <-> S-(2-Methylbutanoyl)-dihydrolipoamide + CO2  (cytosol)
   Genes: stq:Spith_2022 or vbs:EGM51_15505

13. Hydrogen Sulfide Nadp Oxidoreductase (rxn31408_c)
   3 H2O + NADP + H2S <-> NADPH + 5 H+ + Sulfite  (cytosol)
   Genes: msal:DSM43276_02209 or clx:CLAN_1583

14. O3-Acetyl-L-serine acetate-lyase (adding hydrogen sulfide) (rxn33241_c), EC 2.5.1.47, 2.5.1.49
   H2S2O3 + O-Acetyl-L-serine + trdrd <-> Acetate + H+ + Sulfite + L-Cysteine + trdox  (cytosol)
   Genes: clx:CLAN_0774 or clx:CLAN_0772

15. Methanol Hydrogen Peroxide Oxidoreductase (rxn31397_c), EC 1.11.1.21, 1.11.1.6, 1.11.1.7
   Methanol + H2O2 -> Formaldehyde + 2 H2O  (cytosol)
   Genes: clx:CLAN_0769

16. 4-(phosphonooxy)threonine:NAD oxidoreductase (rxn11663_c), EC 1.1.1.262
   NAD + 4-(Phosphonooxy)-threonine -> NADH + CO2 + 3-Amino-2-oxopropyl phosphate  (cytosol)
   Genes: clx:CLAN_1031 or rhj:HZY79_12550

17. 2-oxoglutarate synthase (rxn31312_c), EC 1.2.7.3
   CO2 + H+ + Succinyl-CoA + Reducedferredoxin <-> CoA + 2-Oxoglutarate + Oxidizedferredoxin  (cytosol)
   Genes: clx:CLAN_0847 or clx:CLAN_0849 or clx:CLAN_0846 or clx:CLAN_0848

18. (FeFe)-hydrogenase (rxn35454_c), EC 1.12.7.2, 1.12.99.-
   2 H+ + 2 Reducedferredoxin <-> 2 Oxidizedferredoxin + H2  (cytosol)
   Genes: thg:TCELL_1277 or vai:BU251_04515

19. rxn41598_c, EC 1.18.6.2
   12 Reduced-ferredoxins + 40 H2O + 40 ATP + N2 <-> 12 Oxidized-ferredoxins + 40 ADP + 40 Phosphate + 2 NH3 + 26 H+ + 3 H2  (cytosol)

20. Acylphosphatase (rxn34191_c), EC 3.6.1.7
   H2O + 1,3-Bisphospho-D-glycerate -> Phosphate + H+ + 3-Phosphoglycerate  (cytosol)
   Genes: pecq:AD017_30410

21. Aconitate Hydratase, Glyoxysome (rxn35518_c), EC 4.2.1.3
   Citrate <-> Isocitrate  (cytosol)
   Genes: clx:CLAN_1018 or hyf:DTO96_101282

22. tRNA-guanine:queuine tRNA-ribosyltransferase (rxn06485_c), EC 2.4.2.29
   Base Q + tRNA guanine <-> tRNA queuine + Guanine  (cytosol)
   Genes: clx:CLAN_0790 or psf:PSE_3210

23. ATP:N-acetyl-D-glucosamine 1-phosphotransferase (rxn15882_c), EC 2.7.1.162
   ATP + N-Acetyl-beta-D-glucosamine <-> 2-acetamido-2-deoxy-1-O-phosphonato-alpha-D-glucopyranose + ADP + H+  (cytosol)
   Genes: mhey:H2LOC_009695

24. [enzyme]-S-sulfanylcysteine:tRNA-uridine sulfurtransferase(ATP-hydrolysing) (rxn14132_c), EC 2.8.1.4
   tRNA uridine + C15812 + ATP <-> tRNA containing s2U + C15811 + PPi + AMP  (cytosol)
   Genes: clx:CLAN_0328 or clx:CLAN_0455

25. Os03g0599800 protein (rxn21936_c), EC 5.4.99.30
   UDP-L-arabinofuranose <-> UDP-L-arabinose  (cytosol)
   Genes: clx:CLAN_1263

26. NADH:(quinone-acceptor) oxidoreductase (rxn06429_c), EC 1.6.5.2
   Vitamin K + NADH + H+ <-> Reduced Vitamin K + NAD  (cytosol)
   Genes: rfa:A3L23_01268

27. UDP-glucose:ditrans,octacis-undecaprenyl-phosphate glucose phosphotransferase (rxn16485_c), EC 2.7.8.31
   (2Z,6Z,10Z,14Z,18Z,22Z,26Z,30Z,34E,38E)-3,7,11,15,19,23,27,31,35,39,43-undecamethyltetratetraconta-2,6,10,14,18,22,26,30,34,38,42-undecaen-1-yl phosphate + UDP-glucose <-> alpha-D-Glucopyranosyl-diphospho-ditrans,octacis-undecaprenol + UMP  (cytosol)
   Genes: bic:LMTR13_09660

28. (S)-2-Acetolactate pyruvate-lyase (carboxylating) (rxn34626_c), EC 2.2.1.6
   2-Hydroxyethyl-ThPP + Pyruvate <-> TPP + (2S)-2-hydroxy-2-methyl-3-oxobutanoate  (cytosol)
   Genes: clx:CLAN_0808 or clx:CLAN_0809

29. (S)-2-Aceto-2-hydroxybutanoate pyruvate-lyase (carboxylating) (rxn31792_c), EC 2.2.1.6
   2-Oxobutyrate + 2-Hydroxyethyl-ThPP <-> TPP + 2-Aceto-2-hydroxybutanoate  (cytosol)
   Genes: clx:CLAN_0808 or clx:CLAN_0809

30. 2-Acetolactate pyruvate-lyase (carboxylating) (rxn33391_c), EC 2.2.1.6
   Pyruvate + 2-Hydroxyethyl-ThPP <-> TPP + ALCTT  (cytosol)
   Genes: clx:CLAN_0808 or clx:CLAN_0809

31. Monocarboxylic acid amide amidohydrolase (rxn06522_c), EC 3.5.1.4
   Monocarboxylic acid amide + H2O <-> NH3 + Carboxylic acid  (cytosol)
   Genes: lagg:B0E33_10030 or vei:Veis_0353

32. Atp:L-Selenomethione S-Adenosyltransferase (rxn03264_c), EC 2.5.1.6
   H2O + ATP + Selenomethionine <-> Se-Adenosylselenomethionine + Phosphate + PPi + H+  (cytosol)
   Genes: clx:CLAN_0814

33. 1.3.1.10-RXN (rxn37889_c), EC 1.3.1.104, 1.3.1.39
   Acyl-[acyl-carrier protein] + NADP <-> trans-2,3-Dehydroacyl-[acyl-carrier protein] + NADPH + H+  (cytosol)
   Genes: clx:CLAN_0239

34. N-Acetylmuramoyl-Ala amidohydrolase (rxn02875_c), EC 3.5.1.28
   N-Acetylmuramoyl-Ala + H2O <-> N-Acetyl-D-muramoate + L-Alanine  (cytosol)
   Genes: clx:CLAN_0632

35. Acetaldehyde oxime hydro-lyase (rxn02030_c), EC 4.99.1.5
   Aldoxime <-> H2O + R-CN  (cytosol)
   Genes: noh:G5V57_16060

36. Udp-N-Acetyl-D-Galactosamine:D-Glucuronyl-N-Acetyl-1,3-Beta-D-Galactosaminylproteoglycan Beta-1,4-N-Acetylgalactosaminyltransferase (rxn06741_c), EC 2.4.1.175
   D-Glucuronyl-N-acetyl-1,3-beta-D-galactosaminylproteoglycan + UDP-N-acetyl-D-galactosamine <-> N-Acetyl-beta-D-galactosaminyl-1,4-beta-D-glucuronyl-N-acetyl-1,3- beta-D-galactosaminylproteoglycan + UDP  (cytosol)
   Genes: cph:Cpha266_2341

37. Alpha-D-Glucuronate:N-Acetyl-Beta-D-Galactosaminyl-(1->4)-Beta-D-Glucuronosyl-Proteoglycan 3-Beta-Glucuronosyltransferase (rxn07241_c), EC 2.4.1.226
   N-Acetyl-beta-D-galactosaminyl-(1->4)-beta-D- glucuronosylproteoglycan + UDPglucuronate <-> beta-D-Glucuronosyl-(1->3)-N-acetyl-beta-D-galactosaminyl-(1->4)- beta-D-glucuronosylproteoglycan + UDP  (cytosol)
   Genes: cph:Cpha266_2341

38. dTDPglucose 4-epimerase (rxn32605_c), EC 5.1.3.2
   dTDPglucose <-> dTDP-galactose  (cytosol)
   Genes: clx:CLAN_0194

39. Plastoquinol:oxidized-plastocyanin oxidoreductase (rxn12059_c), EC 1.10.9.1
   Plastoquinol-9 + 2 Oxidized plastocyanin <-> Plastoquinone A + 2 Reduced plastocyanin + 2 H+  (cytosol)
   Genes: gme:Gmet_1922

40. Plastoquinol:oxidized-plastocyanin oxidoreductase (rxn11995_c), EC 1.10.9.1
   Plastoquinol-1 + 2 Oxidized plastocyanin <-> Plastoquinone-1 + 2 H+ + 2 Reduced plastocyanin  (cytosol)
   Genes: gme:Gmet_1922

41. tRNA containing 5-carboxymethylaminomethyl-2-thiouridine:oxygenoxidoreductase (rxn13976_c), EC 1.5.3.-
   tRNA containing cnm5s2U + H2O + O2 <-> tRNA containing 5-aminomethyl-2-thiouridine + H2O2 + Glyoxalate  (cytosol)
   Genes: clx:CLAN_0633

42. S-adenosyl-L-methionine:tRNA 5-methylaminomethyl-2-thiouridinemethyltransferase (rxn14216_c), EC 2.1.1.61
   tRNA containing 5-aminomethyl-2-thiouridine + S-Adenosyl-L-methionine <-> tRNA containing 5-methylaminomethyl-2-thiouridylate + S-Adenosyl-homocysteine + H+  (cytosol)
   Genes: clx:CLAN_0633

43. rxn40643_c, EC 1.14.14.47
   3 Reduced-flavodoxins + 4 O2 + 2 L-Arginine + 4 H+ <-> 2 NO + 3 Oxidized-flavodoxins + 4 H2O + 2 Citrulline  (cytosol)

44. Sodium Pump (rxn18910_c), EC 3.6.3.9, 7.2.2.l
   2 K+ [extracellular] + 3 Na+ [extracellular] + H2O [extracellular] + ATP [cytosol] <-> 2 K+ [cytosol] + 3 Na+ [cytosol] + ADP [cytosol] + Phosphate [cytosol] + H+ [cytosol]

45. diacylglycerol kinase (n-C14:0) (rxn08295_c), EC 2.7.1.107
   1,2-Diacyl-sn-glycerol ditetradecanoyl + ATP <-> 1,2-ditetradecanoyl-sn-glycerol 3-phosphate + ADP  (cytosol)

46. CDP-Diacylglycerol pyrophostatase (n-C14:0) (rxn08200_c), EC 3.6.1.26
   CDP-1,2-ditetradecanoylglycerol + H2O <-> CMP + H+ + 1,2-ditetradecanoyl-sn-glycerol 3-phosphate  (cytosol)

47. Phospholipase A1 (phosphatidate, n-C14:0) (periplasm) (rxn09124_c), EC 3.1.1.32
   H2O + 1,2-ditetradecanoyl-sn-glycerol 3-phosphate <-> Myristic acid + 2-tetradecanoyl-sn-glycerol 3-phosphate + H+  (cytosol)

48. Lysophospholipase L2 (2-acylglycerophosphotidate, n-C14:0) (rxn08818_c), EC 3.1.1.5
   H2O + 2-tetradecanoyl-sn-glycerol 3-phosphate <-> 2 H+ + Glycerol-3-phosphate + Myristic acid  (cytosol)

49. Lysophospholipase L1 (2-acylglycerophosphotidate, n-C18:0) (periplasm) (rxn08801_c), EC 3.1.1.5
   1-octadecanoyl-sn-glycerol 3-phosphate + H2O <-> ocdca + H+ + Glycerol-3-phosphate  (cytosol)

50. Phosphatidylglycerol synthase (n-C16:0) (rxn09111_c), EC 2.7.8.5
   CDP-1,2-dihexadecanoylglycerol + Glycerol-3-phosphate <-> Phosphatidylglycerophosphate dihexadecanoyl + CMP  (cytosol)

51. Lipid composition (lipid_rxn)
   0.005 Phosphatidylglycerophosphate ditetradecanoyl + 0.005 Phosphatidylglycerophosphate dihexadecanoyl + 0.005 Phosphatidylglycerol dioctadecanoyl + 0.005 Diglucosyl-1,2 dipalmitoylglycerol + 0.005 Diglucosyl-1,2 dimyristoylglycerol + 0.005 Monoglucosyl-1,2 dipalmitoylglycerol + 0.005 Monoglucosyl-1,2 dimyristoylglycerol -> Lipid  (cytosol)

52. Lysophospholipase L2 (2-acylglycerophosphotidate, n-C16:0) (rxn08820_c), EC 3.1.1.5
   H2O + 2-hexadecanoyl-sn-glycerol 3-phosphate <-> 2 H+ + Glycerol-3-phosphate + Palmitate  (cytosol)

53. Phosphatidylglycerol synthase (n-C14:0) (rxn09109_c), EC 2.7.8.5
   Glycerol-3-phosphate + CDP-1,2-ditetradecanoylglycerol <-> Phosphatidylglycerophosphate ditetradecanoyl + CMP  (cytosol)

54. Phospholipase A1 (phosphatidate, n-C16:0) (periplasm) (rxn09126_c), EC 3.1.1.32
   1,2-dihexadecanoyl-sn-glycerol 3-phosphate + H2O <-> 2-hexadecanoyl-sn-glycerol 3-phosphate + H+ + Palmitate  (cytosol)

55. Phospholipase A2 (phosphatidate, n-C18:0) (periplasm) (rxn09149_c), EC 3.1.1.4
   1,2-dioctadecanoyl-sn-glycerol 3-phosphate + H2O <-> 2 H+ + ocdca + 1-octadecanoyl-sn-glycerol 3-phosphate  (cytosol)

56. palmitoyl-UDP-glucosyltransferase (monoglucosyl) (rxn10280_c)
   1,2-Diacyl-sn-glycerol dihexadecanoyl + UDP-glucose <-> Monoglucosyl-1,2 dipalmitoylglycerol + UDP  (cytosol)

57. palmitoyl-UDP-glucosyltransferase (diglucosyl) (rxn10271_c)
   UDP-glucose + Monoglucosyl-1,2 dipalmitoylglycerol <-> Diglucosyl-1,2 dipalmitoylglycerol + UDP  (cytosol)

58. RNA transcription (rna_rxn)
   0.5 CTP + 0.5 UTP + 2 ATP + 0.5 GTP + H2O -> RNA transcription + 2 ADP + 2 Phosphate + PPi  (cytosol)

59. Fatty acid oxidation (n-C16:0) (rxn10104_c)
   7 NADH + PPi + AMP + 8 Acetyl-CoA + 8 H+ + 7 FADH2 -> 7 H2O + ATP + 7 NAD + 8 CoA + 7 FAD + Palmitate  (cytosol)

60. Cofactor Pool (cofactor_rxn)
   0.005 Folate + 0.005 Mg + 0.005 BIOT + 0.005 PAN + 0.005 Pyridoxol + 0.005 Nicotinamide + 0.005 ABEE + 0.005 Riboflavin + 0.005 Thiamin + 0.005 Co2+ + 0.005 Mn2+ + 0.005 Na+ + 0.005 Ca2+ + 0.005 Fe2+ + 0.005 K+ + 0.005 Cl- + 0.005 Acetyl-CoA + 0.0005 CoA + 0.0005 FAD + 0.005 NAD + 0.005 NADH + 0.005 NADP + 0.005 NADPH + 0.005 ATP + 0.005 ADP + 0.5 Phosphate + 0.005 PPi + 0.005 GTP + 0.005 GDP -> Cofactor Pool  (cytosol)

61. Fatty acid oxidation (octadecanoate) (rxn10106_c)
   8 NADH + PPi + AMP + 9 Acetyl-CoA + 9 H+ + 8 FADH2 -> 8 H2O + ATP + 8 NAD + 9 CoA + 8 FAD + ocdca  (cytosol)

62. myristoyl-UDP-glucosyltransferase (monoglucosyl) (rxn10281_c)
   UDP-glucose + 1,2-Diacyl-sn-glycerol ditetradecanoyl <-> UDP + Monoglucosyl-1,2 dimyristoylglycerol  (cytosol)

63. myristoyl-UDP-glucosyltransferase (diglucosyl) (rxn10272_c)
   Monoglucosyl-1,2 dimyristoylglycerol + UDP-glucose <-> Diglucosyl-1,2 dimyristoylglycerol + UDP  (cytosol)

64. DNA replication (dna_rxn)
   dATP + 0.5 dCTP + TTP + 0.5 dGTP + 4 ATP + H2O -> DNA replication + 4 ADP + 4 Phosphate + PPi  (cytosol)

65. CDP-Diacylglycerol pyrophostatase (n-C16:0) (rxn08202_c), EC 3.6.1.26
   CDP-1,2-dihexadecanoylglycerol + H2O <-> CMP + H+ + 1,2-dihexadecanoyl-sn-glycerol 3-phosphate  (cytosol)

66. diacylglycerol kinase (n-C16:0) (rxn34879_c), EC 2.7.1.107
   ATP + 1,2-Diacyl-sn-glycerol dihexadecanoyl <-> ADP + 1,2-dihexadecanoyl-sn-glycerol 3-phosphate  (cytosol)

67. rxn47121_c
   UTP + Deoxyadenosine <-> UDP + H+ + dAMP  (cytosol)

68. Fatty acid oxidation (tetradecanoate) (rxn10105_c)
   6 NADH + PPi + AMP + 7 Acetyl-CoA + 7 H+ + 6 FADH2 -> 6 H2O + ATP + 6 NAD + 7 CoA + 6 FAD + Myristic acid  (cytosol)

69. rxn00625 (rxn00625_c)
   H2S2O3 -> S + Sulfite  (cytosol)

70. Hydrogen selenide:NADP+ oxidoreductase (rxn06418_c), EC 1.8.1.2
   3 H2O + 3 NADPH + Selenide <-> 3 NADP + 10 H+ + Selenite  (cytosol)

71. Acetyl-Coa Carboxylase (Biotin-Dependent) (rxn34705_c), EC 6.4.1.2
   Carboxybiotin-carboxyl-carrier protein + Acetyl-CoA <-> Holo-[carboxylase] + Malonyl-CoA  (cytosol)
   Genes: clx:CLAN_0334 or clx:CLAN_1171

72. biotin carboxylase (rxn34708_c), EC 6.3.4.14
   ATP + H2CO3 + Holo-[carboxylase] <-> ADP + Phosphate + H+ + Carboxybiotin-carboxyl-carrier protein  (cytosol)
   Genes: clx:CLAN_1522

73. Nitrite:(acceptor) oxidoreductase (rxn14173_c), EC 1.7.99.4
   Nitrite + H2O + 2 Cytochrome c3+ <-> Nitrate + 3 H+ + 2 Cytochrome c2+  (cytosol)
   Genes: clx:CLAN_0933

74. Cytochrome C Oxidase (rxn33884_c), EC 1.7.2.1, 1.9.3.1
   O2 + 4 H+ + 4 Cytochrome c2+ <-> 2 H2O + 4 Cytochrome c3+  (cytosol)
   Genes: shew:CKQ84_06780 or hhy:Halhy_4875

75. cardiolipin hydrolase (periplasm, n-C18:0) (rxn08224_c)
   cardiolipin tetraoctadecanoyl + H2O <-> Phosphatidylglycerol dioctadecanoyl + 1,2-dioctadecanoyl-sn-glycerol 3-phosphate  (cytosol)

76. cardiolipin synthase (periplasmic, n-C18:0) (rxn08231_c)
   2 Phosphatidylglycerol dioctadecanoyl <-> Glycerol + cardiolipin tetraoctadecanoyl  (cytosol)